Pathway: Glyoxylate and dicarboxylate metabolism - Thermococcus chitonophagus
KEGG pathway tch00630
Organism: Thermococcus chitonophagus (Prokaryotes > Archaea > Methanobacteriota > Thermococcus)
Derived from the reference map by orthology, which does not show that the pathway is active here.
Class: Metabolism > Carbohydrate metabolism

Propanoyl-CoA metabolism, propanoyl-CoA => succinyl-CoA (module M00741, partly present):
(1) Propanoyl-CoA => (S)-Methylmalonyl-CoA. Reaction R01859. No gene is listed for this step.
(2) (S)-Methylmalonyl-CoA => (R)-Methylmalonyl-CoA. (R)-Methylmalonyl-CoA <=> (S)-Methylmalonyl-CoA (R02765, EC 5.1.99.1). Catalysed by methylmalonyl-CoA/ethylmalonyl-CoA epimerase: CHITON_0252.
(3) (R)-Methylmalonyl-CoA <=> Succinyl-CoA (R00833, EC 5.4.99.2). Catalysed by methylmalonyl-CoA mutase, N-terminal domain: CHITON_1606; methylmalonyl-CoA mutase, C-terminal domain: CHITON_0254.

Further reactions:
- Acetyl-CoA => Acetoacetyl-CoA. 2 Acetyl-CoA <=> CoA + Acetoacetyl-CoA (R00238, EC 2.3.1.9). Catalysed by acetyl-CoA C-acetyltransferase: CHITON_0663.
- (2S)-Ethylmalonyl-CoA <=> (2R)-Ethylmalonyl-CoA (R09979, EC 5.1.99.1). Catalysed by methylmalonyl-CoA/ethylmalonyl-CoA epimerase: CHITON_0252.
- D-Ribulose 1,5-bisphosphate => 2-Phosphoglycolate + 3-Phospho-D-glycerate. D-Ribulose 1,5-bisphosphate + Oxygen <=> 3-Phospho-D-glycerate + 2-Phosphoglycolate (R03140, EC 4.1.1.39). Catalysed by ribulose-bisphosphate carboxylase large chain: CHITON_0596.
- 2-Phosphoglycolate => Glycolate. 2-Phosphoglycolate + H2O <=> Glycolate + Orthophosphate (R01334, EC 3.1.3.18). Catalysed by phosphoglycolate phosphatase: CHITON_1657.
- Glycine => L-Serine. 5,10-Methylenetetrahydrofolate + Glycine + H2O <=> Tetrahydrofolate + L-Serine (R00945, EC 2.1.2.1). Catalysed by glycine hydroxymethyltransferase: CHITON_1885.
- Hydroxypyruvate => D-Glycerate. D-Glycerate + NAD+ <=> Hydroxypyruvate + NADH + H+ (R01388, EC 1.1.1.26). Catalysed by glyoxylate reductase: CHITON_1331, CHITON_1394.
- Glycine => Ammonia. Glycine + Tetrahydrofolate + NAD+ <=> 5,10-Methylenetetrahydrofolate + Ammonia + CO2 + NADH + H+ (R01221, EC 1.4.1.27). Catalysed by glycine cleavage system P protein (glycine dehydrogenase) subunit 1: CHITON_0065; glycine cleavage system P protein (glycine dehydrogenase) subunit 2: CHITON_0064; glycine cleavage system T protein (aminomethyltransferase): CHITON_1456; glycine cleavage system H protein: CHITON_1597.
- Acetyl-CoA + Oxaloacetate <=> Citrate. Citrate + CoA <=> Acetyl-CoA + H2O + Oxaloacetate (R00351, EC 2.3.3.5). Catalysed by 2-methylcitrate synthase: CHITON_0508.
- Citrate <=> cis-Aconitate. Citrate <=> cis-Aconitate + H2O (R01325, EC 4.2.1.3). Catalysed by aconitate hydratase A / 2-methylisocitrate dehydratase: CHITON_0510.
- cis-Aconitate <=> Isocitrate. Isocitrate <=> cis-Aconitate + H2O (R01900, EC 4.2.1.3). Catalysed by aconitate hydratase A / 2-methylisocitrate dehydratase: CHITON_0510.
- Formate <=> CO2. Formate + NAD+ <=> H+ + CO2 + NADH (R00519, EC 1.17.1.9). Catalysed by formate dehydrogenase iron-sulfur subunit: CHITON_0828.
- Glycolate <=> Glyoxylate. Glycolate + NAD+ <=> Glyoxylate + NADH + H+ (R00717, EC 1.1.1.26). Catalysed by glyoxylate reductase: CHITON_1331, CHITON_1394.
- L-Glutamate => L-Glutamine. ATP + L-Glutamate + Ammonia <=> ADP + Orthophosphate + L-Glutamine (R00253, EC 6.3.1.2). Catalysed by glutamine synthetase: CHITON_1318.
- D-Glycerate => 2-Phospho-D-glycerate. D-Glycerate + ATP <=> 2-Phospho-D-glycerate + ADP (R08572, EC 2.7.1.165). Catalysed by glycerate 2-kinase: CHITON_0572.

Modules complete in this genome:
- Pentose bisphosphate pathway (nucleoside degradation), archaea, nucleoside/NMP => 3-PGA/glycerone phosphate (M00968)
